DNA replication in Musa acuminata subsp. malaccensis

Class: Genetic information processing. Proteins placed by automatic annotation (unreviewed entries).

Member: ribonucleoside-diphosphate reductase (EC 1.17.4.1). Genes: Ma06_g20960 (A0A804JIK4), Ma11_g17300 (A0A804L8U8)
  a 2'-deoxyribonucleoside 5'-diphosphate + [thioredoxin]-disulfide + H2O = a ribonucleoside 5'-diphosphate + [thioredoxin]-dithiol [RHEA:23252]
